Purine nucleoside salvage in Inquilinus limosus

Class: Purine metabolism. Proteins placed by automatic annotation (unreviewed entries).

Other members. Genes: BWR60_23610 (A0A211ZHM8)
